Pathway: Pentose phosphate pathway - Mycoplasma anseris
KEGG pathway mane00030
Organism: Mycoplasma anseris (Prokaryotes > Bacteria > Mycoplasmatota > Metamycoplasma)
Derived from the reference map by orthology, which does not show that the pathway is active here.
Only part of this genome's gene assignments is listed here.
Class: Metabolism > Carbohydrate metabolism

Reactions
  D-Ribulose 5-phosphate <=> D-Ribose 5-phosphate. D-Ribose 5-phosphate <=> D-Ribulose 5-phosphate (R01056, EC 5.3.1.6). Catalysed by ribose 5-phosphate isomerase B: DP065_01685.
  D-Fructose 6-phosphate => D-Fructose 1,6-bisphosphate. ATP + D-Fructose 6-phosphate <=> ADP + D-Fructose 1,6-bisphosphate (R00756, EC 2.7.1.11). Catalysed by 6-phosphofructokinase 1: DP065_01285.
  2-Deoxy-D-ribose 5-phosphate <=> D-Glyceraldehyde 3-phosphate. 2-Deoxy-D-ribose 5-phosphate <=> D-Glyceraldehyde 3-phosphate + Acetaldehyde (R01066, EC 4.1.2.4). Catalysed by deoxyribose-phosphate aldolase: deoC (DP065_00575).
